1-deoxy-D-xylulose 5-phosphate biosynthesis in Chitinasiproducens palmae

Class: Metabolic intermediate biosynthesis. Proteins placed by automatic annotation (unreviewed entries).

Sub-pathway: 1-deoxy-D-xylulose 5-phosphate from D-glyceraldehyde 3-phosphate and pyruvate
Step 1 of 1: 1-deoxy-D-xylulose-5-phosphate synthase (EC 2.2.1.7). Genes: dxs (SAMN05216551_110125, A0A1H2PTP0)
  D-glyceraldehyde 3-phosphate + pyruvate + H(+) = 1-deoxy-D-xylulose 5-phosphate + CO2 [RHEA:12605]
